A KEGG organism pathway
Organism: Ezakiella coagulans (Prokaryotes > Bacteria > other Bacillota > Ezakiella)
Genes are placed on KEGG's reference pathway by orthology. The organism may not use every step.

## Reactions
Propanoyl phosphate <=> Propanoyl-CoA. Propanoyl-CoA + Orthophosphate <=> Propanoyl phosphate + CoA (R00921, EC 2.3.1.8). Catalysed by phosphate acetyltransferase: pta (M1R54_04510).
Propanoate <=> Propanoyl phosphate. ATP + Propanoate <=> ADP + Propanoyl phosphate (R01353, EC 2.7.2.1). Catalysed by acetate kinase: M1R54_09080.

This pathway is Propanoate metabolism - Ezakiella coagulans.
KEGG pathway ecou00640
Class: Metabolism > Carbohydrate metabolism
